Organism: Gluconacetobacter diazotrophicus PA1 5. Proteins placed by automatic annotation (unreviewed entries).

Sub-pathway: sn-glycerol 3-phosphate from glycerol
Step 1 of 1: glycerol kinase (EC 2.7.1.30). Genes: glpK (GDI0266, A9H2W4), glpK (GDI1753, A9HHY3)
  glycerol + ATP = sn-glycerol 3-phosphate + ADP + H(+) [RHEA:21644]

Pathway: glycerol degradation via glycerol kinase pathway (polyol metabolism) in Gluconacetobacter diazotrophicus PA1 5.
